Arginine and proline metabolism in Chitinibacter tainanensis DSM 15459
Subsystem of EMBL GEMs Chitinibacter tainanensis DSM 15459, a genome-scale metabolic model of Chitinibacter tainanensis DSM 15459. It holds 27 reactions and 25 genes.
The model file names no subsystems; reactions are grouped by the subsystem or pathway that their identifiers have in BiGG, VMH, KEGG or MetaCyc, so a group may be only a fragment of its pathway.

- N2-Acetyl-L-ornithine + H2O -> Acetate + Ornithine in the cytosol. Acetylornithine deacetylase (EC 3.5.1.16), no gene assigned.
- Carbamoyl phosphate + Ornithine <-> L-Citrulline + H+ + Phosphate in the cytosol. Ornithine carbamoyltransferase (EC 2.1.3.3), encoded by WP_028448621.1.
- L-Aspartate + ATP + L-Citrulline -> AMP + N(omega)-(L-Arginino)succinate + H+ + Diphosphate in the cytosol. Argininosuccinate synthase (EC 6.3.4.5), encoded by WP_028448619.1.
- N(omega)-(L-Arginino)succinate <-> L-Arginine + Fumarate in the cytosol. Argininosuccinate lyase (EC 4.3.2.1), encoded by WP_028450419.1.
- L-Arginine + H+ -> Agmatine + CO2 in the cytosol. Arginine decarboxylase (EC 4.1.1.19), encoded by WP_028450955.1.
- L-Arginine + Succinyl-CoA -> CoA + H+ + N2-Succinyl-L-arginine in the cytosol. Arginine succinyltransferase (EC 2.3.1.109), encoded by WP_028448921.1.
- 2 H+ + 2 H2O + N2-Succinyl-L-arginine -> CO2 + 2 Ammonium + N2-Succinyl-L-ornithine in the cytosol. Succinylarginine dihydrolase (EC 3.5.3.23), encoded by WP_051258693.1.
- 2-Oxoglutarate + N2-Succinyl-L-ornithine -> L-Glutamate + N2-Succinyl-L-glutamate 5-semialdehyde in the cytosol. Succinylornithine transaminase (EC 2.6.1.81), encoded by WP_028450899.1.
- Acetyl-CoA + L-Glutamate -> N-Acetyl-L-glutamate + CoA + H+ in the cytosol. N-acetylglutamate synthase (EC 2.3.1.1), encoded by WP_028449216.1 or WP_028450327.1.
- N-Acetyl-L-glutamate + ATP -> N-Acetyl-L-glutamyl 5-phosphate + ADP in the cytosol. Acetylglutamate kinase (EC 2.7.2.8), encoded by WP_028450046.1.
- N-Acetyl-L-glutamate 5-semialdehyde + NADP+ + Phosphate <-> N-Acetyl-L-glutamyl 5-phosphate + H+ + NADPH in the cytosol. N-acetyl-g-glutamyl-phosphate reductase (EC 1.2.1.38), encoded by WP_028449189.1.
- N2-Acetyl-L-ornithine + 2-Oxoglutarate <-> N-Acetyl-L-glutamate 5-semialdehyde + L-Glutamate in the cytosol. Acetylornithine transaminase (EC 2.6.1.11), encoded by WP_028450899.1.
- ATP + L-Glutamate -> ADP + L-Glutamate 5-phosphate in the cytosol. Glutamate 5-kinase (EC 2.7.2.11), encoded by WP_028450491.1.
- L-Glutamate 5-phosphate + H+ + NADPH -> L-Glutamate 5-semialdehyde + NADP+ + Phosphate in the cytosol. Glutamate-5-semialdehyde dehydrogenase (EC 1.2.1.41), encoded by WP_028450079.1.
- L-Glutamate 5-semialdehyde -> 1-Pyrroline-5-carboxylate + H+ + H2O in the cytosol. L-glutamate 5-semialdehyde dehydratase (spontaneous), spontaneous (no gene).
- 1-Pyrroline-5-carboxylate + 2 H2O + NAD+ -> L-Glutamate + H+ + NADH in the cytosol. 1-pyrroline-5-carboxylate dehydrogenase (EC 1.5.1.12), encoded by WP_051259091.1.
- 1-Pyrroline-5-carboxylate + 2 H+ + NADPH -> NADP+ + L-Proline in the cytosol. Pyrroline-5-carboxylate reductase (EC 1.5.1.2), encoded by WP_028448500.1.
- FAD + L-Proline -> 1-Pyrroline-5-carboxylate + FADH2 + H+ in the cytosol. Proline dehydrogenase (EC 1.5.99.8), encoded by WP_051259091.1.
- H2O + NAD+ + N2-Succinyl-L-glutamate 5-semialdehyde -> 2 H+ + NADH + N2-Succinyl-L-glutamate in the cytosol. Succinylglutamic semialdehyde dehydrogenase (EC 1.2.1.71), encoded by WP_034618693.1.
- H2O + N2-Succinyl-L-glutamate -> L-Glutamate + Succinate in the cytosol. Succinylglutamate desuccinylase (EC 3.5.1.96), encoded by WP_051258694.1.
- S-Adenosyl-L-methionine + H+ -> S-Adenosylmethioninamine + CO2 in the cytosol. Adenosylmethionine decarboxylase (EC 4.1.1.50), encoded by WP_051258653.1.
- S-Adenosylmethioninamine + Putrescine -> 5-Methylthioadenosine + H+ + Spermidine in the cytosol. Spermidine synthase (EC 2.5.1.16), encoded by WP_028448595.1.
- 5-Methylthioadenosine + H2O -> 5-Methylthio-D-ribose + Adenine in the cytosol. Methylthioadenosine nucleosidase (EC 3.2.2.9), no gene assigned.
- H2O + L-Prolinylglycine -> Glycine + L-Proline in the cytosol. Aminopeptidase (pro-gly), encoded by WP_028448440.1 or WP_028449509.1 or WP_028449992.1.
- 2 ATP + L-Glutamine + H2O + Bicarbonate -> 2 ADP + Carbamoyl phosphate + L-Glutamate + 2 H+ + Phosphate in the cytosol. Carbamoyl-phosphate synthase (glutamine-hydrolysing) (EC 6.3.5.5), encoded by WP_028449137.1 or WP_084414463.1 or (WP_028449137.1 and WP_084414463.1).
- H2O + NAD+ + Succinic semialdehyde -> 2 H+ + NADH + Succinate in the cytosol. Succinate-semialdehyde dehydrogenase (NAD) (EC 1.2.1.24), encoded by WP_028449916.1.
- H2O + NADP+ + Succinic semialdehyde -> 2 H+ + NADPH + Succinate in the cytosol. Succinate-semialdehyde dehydrogenase (NADP) (EC 1.2.1.79), encoded by WP_028449916.1.